BIOMASS (hanpo-GEM): Pyruvate metabolism
Organism: Ogataea polymorpha
43 reactions and 47 genes.

1. (S)-lactate:ferricytochrome-c 2-oxidoreductase (r_0004), EC 1.1.2.3
   (S)-lactate [cytoplasm] + 2 ferricytochrome c [mitochondrion] => 2 ferrocytochrome c [mitochondrion] + pyruvate [cytoplasm]
   Genes: (Hanpo2_83364 and Hanpo2_17558) or Hanpo2_41554 or Hanpo2_98927 or (Hanpo2_83364 and Hanpo2_17558) or Hanpo2_41554 or Hanpo2_98927
   Note: Included by getModelFromHomology

2. pyruvate carboxylase (r_0958), EC 6.4.1.1
   ATP + bicarbonate + pyruvate => ADP + H+ + oxaloacetate + phosphate  (cytoplasm)
   Genes: Hanpo2_87688 or Hanpo2_93142 or Hanpo2_98553 or Hanpo2_87688 or Hanpo2_93142 or Hanpo2_98553
   Note: Included by getModelFromHomology

3. malate dehydrogenase, cytoplasmic (r_0714), EC 1.1.1.37
   (S)-malate + NAD <=> H+ + NADH + oxaloacetate  (cytoplasm)
   Genes: Hanpo2_16957 or Hanpo2_83598
   Note: Included by getModelFromHomology

4. phosphoenolpyruvate carboxykinase (r_0884), EC 4.1.1.49
   ATP + oxaloacetate => ADP + CO2 + phosphoenolpyruvate  (cytoplasm)
   Genes: Hanpo2_9224
   Note: Included by getModelFromHomology

5. pyruvate kinase (r_0962), EC 2.7.1.40
   ADP + H+ + phosphoenolpyruvate => ATP + pyruvate  (cytoplasm)
   Genes: Hanpo2_15725 or Hanpo2_15725
   Note: Included by getModelFromHomology

6. acetyl-CoA synthetase nuclear (r_0114), EC 6.2.1.1
   acetate + ATP + CoA => acetyl-CoA + AMP + diphosphate  (nucleus)
   Genes: Hanpo2_15301 or Hanpo2_15387
   Note: Included by getModelFromHomology

7. homocitrate synthase (r_0543), EC 2.3.3.14
   2-oxoglutarate + acetyl-CoA + H2O => CoA + H+ + homocitrate  (nucleus)
   Genes: Hanpo2_17183 or Hanpo2_84565 or Hanpo2_17183 or Hanpo2_84565
   Note: Included by getModelFromHomology

8. aldehyde dehydrogenase (acetylaldehyde, NAD) (r_0174), EC 1.2.1.5
   acetaldehyde + H2O + NAD => acetate + 2 H+ + NADH  (mitochondrion)
   Genes: Hanpo2_16764 or Hanpo2_50694 or Hanpo2_92047 or Hanpo2_92307 or Hanpo2_94101
   Note: Included by getModelFromHomology

9. acetyl-CoA synthetase (r_0113), EC 6.2.1.1
   acetate + ATP + CoA => acetyl-CoA + AMP + diphosphate  (mitochondrion)
   Genes: Hanpo2_15301 or Hanpo2_15387
   Note: Included by getModelFromHomology

10. 2-isopropylmalate synthase (r_0025), EC 2.3.3.13
   3-methyl-2-oxobutanoate + acetyl-CoA + H2O => 2-isopropylmalate + CoA + H+  (mitochondrion)
   Genes: Hanpo2_17174 or Hanpo2_95776
   Note: Included by getModelFromHomology

11. acetyl-CoA C-acetyltransferase (r_0104), EC 2.3.1.9
   2 acetyl-CoA <=> acetoacetyl-CoA + CoA  (mitochondrion)
   Genes: Hanpo2_16634
   Note: Included by getModelFromHomology

12. acetyl-Coa carboxylase (r_0108), EC 6.3.4.14, 6.4.1.2
   acetyl-CoA + ATP + bicarbonate => ADP + H+ + malonyl-CoA + phosphate  (mitochondrion)
   Genes: Hanpo2_16497
   Note: Included by getModelFromHomology

13. acetyl-CoA hydrolase (r_0111), EC 3.1.2.1
   acetyl-CoA + H2O => acetate + CoA + H+  (mitochondrion)
   Genes: Hanpo2_16126
   Note: Included by getModelFromHomology

14. succinyl-CoA:acetate CoA transferase (r_4039), EC 3.1.2.1
   acetate + succinyl-CoA <=> acetyl-CoA + succinate  (mitochondrion)
   Genes: Hanpo2_16126
   Note: Included by getModelFromHomology

15. homocitrate synthase (r_1838), EC 2.3.3.14
   2-oxoglutarate + acetyl-CoA + H2O => CoA + H+ + homocitrate  (mitochondrion)
   Genes: Hanpo2_17183 or Hanpo2_84565 or Hanpo2_17183 or Hanpo2_84565
   Note: Included by getModelFromHomology

16. aldehyde dehydrogenase (acetylaldehyde, NADP) (r_0175), EC 1.2.1.5
   acetaldehyde + H2O + NADP(+) => acetate + 2 H+ + NADPH  (mitochondrion)
   Genes: Hanpo2_16609 or Hanpo2_16656 or Hanpo2_16764 or Hanpo2_50694 or Hanpo2_92047 or Hanpo2_92307 or Hanpo2_94101 or Hanpo2_16764 or Hanpo2_50694 or Hanpo2_92047 or Hanpo2_92307 or Hanpo2_94101
   Note: Included by getModelFromHomology

17. aldehyde dehydrogenase (indole-3-acetaldehyde, NAD) (r_0176), EC 1.2.1.5
   H2O + indol-3-ylacetaldehyde + NAD => 2 H+ + indole-3-acetate + NADH  (mitochondrion)
   Genes: Hanpo2_16764 or Hanpo2_50694 or Hanpo2_92047 or Hanpo2_92307 or Hanpo2_94101
   Note: Included by getModelFromHomology

18. aldehyde dehydrogenase (indole-3-acetaldehyde, NADP) (r_0178), EC 1.2.1.5
   H2O + indol-3-ylacetaldehyde + NADP(+) => 2 H+ + indole-3-acetate + NADPH  (mitochondrion)
   Genes: Hanpo2_16609 or Hanpo2_16656 or Hanpo2_16764 or Hanpo2_50694 or Hanpo2_92047 or Hanpo2_92307 or Hanpo2_94101 or Hanpo2_16764 or Hanpo2_50694 or Hanpo2_92047 or Hanpo2_92307 or Hanpo2_94101
   Note: Included by getModelFromHomology

19. Aminobutyraldehyde dehydrogenase (r_0201), EC 1.2.1.5
   4-aminobutanal + H2O + NAD => gamma-aminobutyrate + 2 H+ + NADH  (mitochondrion)
   Genes: Hanpo2_16764 or Hanpo2_50694 or Hanpo2_92047 or Hanpo2_92307 or Hanpo2_94101
   Note: Included by getModelFromHomology

20. fumarase (r_0451), EC 4.2.1.2
   fumarate + H2O <=> (S)-malate  (mitochondrion)
   Genes: Hanpo2_16971
   Note: Included by getModelFromHomology

21. malate dehydrogenase (r_0713), EC 1.1.1.37
   (S)-malate + NAD <=> H+ + NADH + oxaloacetate  (mitochondrion)
   Genes: Hanpo2_16957 or Hanpo2_83598
   Note: Included by getModelFromHomology

22. malic enzyme (NAD) (r_0718), EC 1.1.1.38
   (S)-malate + NAD => CO2 + NADH + pyruvate  (mitochondrion)
   Genes: Hanpo2_16261
   Note: Included by getModelFromHomology

23. pyruvate dehydrogenase (r_0961), EC 1.2.4.1, 1.8.1.4, 2.3.1.12
   CoA + NAD + pyruvate => acetyl-CoA + CO2 + NADH  (mitochondrion)
   Genes: (Hanpo2_15670 and Hanpo2_16822 and Hanpo2_91309 and Hanpo2_16409 and Hanpo2_15951) or Hanpo2_17478
   Note: Included by getModelFromHomology

24. malic enzyme (NADP) (r_0719), EC 1.1.1.38
   (S)-malate + NADP(+) => CO2 + NADPH + pyruvate  (mitochondrion)
   Genes: Hanpo2_16261
   Note: Included by getModelFromHomology

25. fumarase, cytoplasmic (r_0452), EC 4.2.1.2
   fumarate + H2O <=> (S)-malate  (cytoplasm)
   Genes: Hanpo2_16971
   Note: Included by getModelFromHomology

26. hydroxyacylglutathione hydrolase (r_0554), EC 3.1.2.6
   (R)-S-lactoylglutathione + H2O => (R)-lactate + glutathione + H+  (mitochondrion)
   Genes: Hanpo2_81199
   Note: Included by getModelFromHomology

27. (R)-lactate:ferricytochrome-c 2-oxidoreductase (r_0002), EC 1.1.2.4, 1.1.99.-
   (R)-lactate + 2 ferricytochrome c => 2 ferrocytochrome c + pyruvate  (mitochondrion)
   Genes: (Hanpo2_96740 and Hanpo2_83364) or (Hanpo2_96740 and Hanpo2_83364)
   Note: Included by getModelFromHomology

28. L-lactaldehyde:NADP+ 1-oxidoreductase (r_0688), EC 1.1.1.-, 1.1.1.21, 1.1.1.265, 1.1.1.283
   H+ + methylglyoxal + NADPH => (S)-lactaldehyde + NADP(+)  (cytoplasm)
   Genes: Hanpo2_15624 or Hanpo2_16387 or Hanpo2_17034 or Hanpo2_86569
   Note: Included by getModelFromHomology

29. aldehyde dehydrogenase (acetaldehyde, NADP) (r_0173), EC 1.2.1.4
   acetaldehyde + H2O + NADP(+) => acetate + 2 H+ + NADPH  (cytoplasm)
   Genes: Hanpo2_16609 or Hanpo2_16764 or Hanpo2_50694 or Hanpo2_92047 or Hanpo2_92307 or Hanpo2_94101
   Note: Included by getModelFromHomology

30. acetyl-CoA synthetase (r_0112), EC 6.2.1.1
   acetate + ATP + CoA => acetyl-CoA + AMP + diphosphate  (cytoplasm)
   Genes: Hanpo2_15301 or Hanpo2_15387 or Hanpo2_15301 or Hanpo2_15387
   Note: Included by getModelFromHomology

31. 2-isopropylmalate synthase (r_0024), EC 2.3.3.13
   3-methyl-2-oxobutanoate + acetyl-CoA + H2O => 2-isopropylmalate + CoA + H+  (cytoplasm)
   Genes: Hanpo2_17174 or Hanpo2_95776 or Hanpo2_17174 or Hanpo2_95776
   Note: Included by getModelFromHomology

32. acetyl-CoA C-acetyltransferase (r_0103), EC 2.3.1.9
   2 acetyl-CoA <=> acetoacetyl-CoA + CoA  (cytoplasm)
   Genes: Hanpo2_16634
   Note: Included by getModelFromHomology

33. acetyl-CoA carboxylase, reaction (r_0109), EC 6.3.4.14
   acetyl-CoA + ATP + bicarbonate => ADP + H+ + malonyl-CoA + phosphate  (cytoplasm)
   Genes: Hanpo2_15371 and Hanpo2_16497
   Note: Included by getModelFromHomology

34. malate synthase (r_0716), EC 2.3.3.9
   acetyl-CoA + glyoxylate + H2O => (S)-malate + CoA + H+  (cytoplasm)
   Genes: Hanpo2_98584 or Hanpo2_98584
   Note: Included by getModelFromHomology

35. aldehyde dehydrogenase (indole-3-acetaldehyde, NADP) (r_0177), EC 1.2.1.4
   H2O + indol-3-ylacetaldehyde + NADP(+) => 2 H+ + indole-3-acetate + NADPH  (cytoplasm)
   Genes: Hanpo2_16609 or Hanpo2_16764 or Hanpo2_50694 or Hanpo2_92047 or Hanpo2_92307 or Hanpo2_94101
   Note: Included by getModelFromHomology

36. malate synthase (r_0717), EC 2.3.3.9
   acetyl-CoA + glyoxylate + H2O => (S)-malate + CoA + H+  (peroxisome)
   Genes: Hanpo2_98584
   Note: Included by getModelFromHomology

37. malate dehydrogenase, peroxisomal (r_0715), EC 1.1.1.37
   (S)-malate + NAD <=> H+ + NADH + oxaloacetate  (peroxisome)
   Genes: Hanpo2_16957 or Hanpo2_83598
   Note: Included by getModelFromHomology

38. (R)-lactate:ferricytochrome-c 2-oxidoreductase (r_0001), EC 1.1.2.4, 1.1.99.-
   (R)-lactate [cytoplasm] + 2 ferricytochrome c [mitochondrion] => 2 ferrocytochrome c [mitochondrion] + pyruvate [cytoplasm]
   Genes: Hanpo2_77628 or (Hanpo2_91005 and Hanpo2_83364) or Hanpo2_77628 or (Hanpo2_91005 and Hanpo2_83364) or (Hanpo2_83364 and Hanpo2_96740) or (Hanpo2_96740 and Hanpo2_83364)
   Note: Included by getModelFromHomology

39. glycine-cleavage complex (lipoamide) (r_0505), EC 1.2.4.2, 1.4.4.2, 1.8.1.4, 2.1.2.10, 2.3.1.61
   dihydrolipoamide + NAD => H+ + lipoamide + NADH  (mitochondrion)
   Genes: Hanpo2_17478 and Hanpo2_91309 and Hanpo2_17421
   Note: Included by getModelFromHomology

40. oxoglutarate dehydrogenase (lipoamide) (r_0832), EC 1.2.4.2, 1.8.1.4, 2.3.1.61
   2-oxoglutarate + H+ + lipoamide => CO2 + S(8)-succinyldihydrolipoamide  (mitochondrion)
   Genes: Hanpo2_17478 and Hanpo2_91309 and Hanpo2_17421
   Note: Included by getModelFromHomology

41. oxoglutarate dehydrogenase (dihydrolipoamide S-succinyltransferase) (r_0831), EC 1.2.4.2, 1.8.1.4, 2.3.1.61
   CoA + S(8)-succinyldihydrolipoamide => dihydrolipoamide + succinyl-CoA  (mitochondrion)
   Genes: Hanpo2_17478 and Hanpo2_91309 and Hanpo2_17421
   Note: Included by getModelFromHomology

42. hydroxyacylglutathione hydrolase (r_0553), EC 3.1.2.6
   (R)-S-lactoylglutathione + H2O => (R)-lactate + glutathione + H+  (cytoplasm)
   Genes: Hanpo2_81199
   Note: Included by getModelFromHomology

43. lactoylglutathione lyase (r_0697), EC 4.4.1.5
   glutathione + methylglyoxal => (R)-S-lactoylglutathione  (cytoplasm)
   Genes: Hanpo2_16173
   Note: Included by getModelFromHomology